Phvul.007G272600 targets
Phaseolus vulgaris, PlantRegMap

Method: promoter scan with the factor's binding motif, no further support

Genes with the motif in their promoter (460):
Phvul.009G092900, Phvul.001G103700, Phvul.003G084300, Phvul.007G159000, Phvul.003G242900, Phvul.011G014700, Phvul.008G180700, Phvul.009G137800, Phvul.002G258400, Phvul.005G108100, Phvul.005G124500, Phvul.006G127500, Phvul.001G196000, Phvul.003G175800, Phvul.006G124000, Phvul.009G240500, Phvul.002G138400, Phvul.006G200200, Phvul.008G166000, Phvul.004G091100, Phvul.001G093300, Phvul.004G102500, Phvul.003G130800, Phvul.007G099400, Phvul.010G157900,
Phvul.002G096500, Phvul.008G285700, Phvul.011G117100, Phvul.010G033500, Phvul.001G157800, Phvul.001G044500, Phvul.008G015500, Phvul.003G193200, Phvul.006G121300, Phvul.006G013700, Phvul.007G021200, Phvul.009G173600, Phvul.007G087700, Phvul.005G166300, Phvul.004G014800, Phvul.005G035600, Phvul.010G079000, Phvul.007G232700, Phvul.008G189100, Phvul.002G170000, Phvul.011G062100, Phvul.007G226200, Phvul.005G013700, Phvul.010G005600, Phvul.002G230100,
Phvul.011G008400, Phvul.010G104800, Phvul.002G048400, Phvul.010G058700, Phvul.010G007600, Phvul.003G156700, Phvul.002G124900, Phvul.001G167300, Phvul.003G006600, Phvul.011G135600, Phvul.002G044500, Phvul.001G001300, Phvul.008G173800, Phvul.008G096900, Phvul.001G026000, Phvul.003G287400, Phvul.007G200700, Phvul.001G081000, Phvul.008G255200, Phvul.011G139900, Phvul.010G121700, Phvul.001G267000, Phvul.004G069600, Phvul.002G151300, Phvul.005G177300,
Phvul.008G230200, Phvul.006G018800, Phvul.001G067500, Phvul.008G213900, Phvul.009G110900, Phvul.001G167600, Phvul.002G188800, Phvul.008G086700, Phvul.009G218000, Phvul.006G064100, Phvul.001G119700, Phvul.006G170700, Phvul.002G332300, Phvul.007G140500, Phvul.008G119300, Phvul.005G085500, Phvul.002G056400, Phvul.007G252800, Phvul.006G012800, Phvul.008G115300, Phvul.007G217900, Phvul.003G019700, Phvul.006G018000, Phvul.009G193800, Phvul.004G166500,
Phvul.007G205900, Phvul.008G004200, Phvul.009G115100, Phvul.006G115300, Phvul.003G222800, Phvul.006G210400, Phvul.007G138300, Phvul.003G222400, Phvul.010G048800, Phvul.005G090900, Phvul.011G139700, Phvul.006G017900, Phvul.010G101500, Phvul.006G129700, Phvul.005G138200, Phvul.009G031500, Phvul.009G258300, Phvul.004G143500, Phvul.008G228100, Phvul.008G124600, Phvul.008G178000, Phvul.002G131900, Phvul.009G084400, Phvul.011G123300, Phvul.009G131000,
Phvul.004G173600, Phvul.005G083300, Phvul.006G190600, Phvul.001G253300, Phvul.001G132600, Phvul.011G035900, Phvul.001G076100, Phvul.005G096300, Phvul.009G020500, Phvul.006G017600, Phvul.003G207000, Phvul.003G213600, Phvul.008G162200, Phvul.008G043400, Phvul.002G237900, Phvul.005G085300, Phvul.009G226200, Phvul.005G010500, Phvul.011G025600, Phvul.008G049300, Phvul.008G223400, Phvul.003G237600, Phvul.011G152800, Phvul.001G077800, Phvul.007G178700,
Phvul.002G263300, Phvul.006G204400, Phvul.009G259600, Phvul.010G090400, Phvul.008G276000, Phvul.001G105000, Phvul.007G160500, Phvul.010G098200, Phvul.001G116400, Phvul.004G129600, Phvul.003G135000, Phvul.003G088500, Phvul.003G031500, Phvul.006G188200, Phvul.001G084200, Phvul.006G158300, Phvul.005G178500, Phvul.009G203300, Phvul.002G332200, Phvul.003G006000, Phvul.006G160800, Phvul.002G087300, Phvul.005G127500, Phvul.011G158400, Phvul.002G228400,
Phvul.002G099600, Phvul.004G109000, Phvul.002G124000, Phvul.005G082800, Phvul.002G287100, Phvul.006G135000, Phvul.002G184700, Phvul.008G018300, Phvul.003G132400, Phvul.009G077000, Phvul.001G236500, Phvul.009G125200, Phvul.001G098600, Phvul.002G271900, Phvul.003G108000, Phvul.003G278700, Phvul.009G164100, Phvul.003G094000, Phvul.004G099700, Phvul.002G333600, Phvul.008G225700, Phvul.003G238600, Phvul.006G000300, Phvul.001G213800, Phvul.008G014500,
Phvul.007G201400, Phvul.007G033300, Phvul.006G095600, Phvul.009G021700, Phvul.008G088200, Phvul.005G080600, Phvul.006G073600, Phvul.003G165900, Phvul.011G164200, Phvul.001G182400, Phvul.008G123500, Phvul.011G159200, Phvul.010G018600, Phvul.002G214400, Phvul.008G041900, Phvul.010G009700, Phvul.001G194800, Phvul.001G212900, Phvul.009G258200, Phvul.008G046900, Phvul.006G188400, Phvul.009G075500, Phvul.003G172400, Phvul.008G172200, Phvul.009G114300,
Phvul.007G219000, Phvul.008G067500, Phvul.007G059200, Phvul.003G193900, Phvul.002G296100, Phvul.008G173100, Phvul.006G133700, Phvul.010G110200, Phvul.002G191200, Phvul.001G172300, Phvul.008G090700, Phvul.005G069800, Phvul.008G077300, Phvul.007G025300, Phvul.009G127300, Phvul.009G061200, Phvul.002G135500, Phvul.001G023400, Phvul.006G211300, Phvul.004G144700, Phvul.010G050800, Phvul.005G151400, Phvul.011G168500, Phvul.001G080300, Phvul.004G095600,
Phvul.009G060400, Phvul.001G192000, Phvul.002G303400, Phvul.011G146700, Phvul.005G149500, Phvul.008G274300, Phvul.009G160100, Phvul.009G001400, Phvul.009G077800, Phvul.011G071600, Phvul.005G172300, Phvul.002G044000, Phvul.003G047400, Phvul.006G140800, Phvul.011G163000, Phvul.008G012100, Phvul.008G004300, Phvul.011G056800, Phvul.006G006400, Phvul.007G077400, Phvul.002G286800, Phvul.006G201300, Phvul.004G095800, Phvul.006G120100, Phvul.005G117500,
Phvul.007G219100, Phvul.L002500, Phvul.011G143900, Phvul.011G139000, Phvul.007G116900, Phvul.009G002400, Phvul.008G152500, Phvul.009G014400, Phvul.009G015000, Phvul.003G024900, Phvul.007G063500, Phvul.005G172000, Phvul.003G290000, Phvul.003G155400, Phvul.001G052900, Phvul.006G021700, Phvul.003G169700, Phvul.009G246000, Phvul.007G220400, Phvul.011G113700, Phvul.010G145600, Phvul.005G184200, Phvul.001G045300, Phvul.007G088800, Phvul.010G101800,
Phvul.008G086000, Phvul.008G146500, Phvul.005G112200, Phvul.007G128100, Phvul.003G267700, Phvul.007G065300, Phvul.002G230300, Phvul.001G230500, Phvul.008G024800, Phvul.011G200400, Phvul.003G179000, Phvul.002G265700, Phvul.011G062500, Phvul.007G269600, Phvul.003G089600, Phvul.006G198800, Phvul.011G163200, Phvul.007G023000, Phvul.003G123000, Phvul.003G212700, Phvul.001G008300, Phvul.009G248100, Phvul.001G012800, Phvul.003G005900, Phvul.005G025500,
Phvul.002G305900, Phvul.001G140900, Phvul.001G171200, Phvul.008G270500, Phvul.009G022500, Phvul.005G012100, Phvul.007G118500, Phvul.006G086700, Phvul.004G072000, Phvul.006G031700, Phvul.011G099300, Phvul.003G214400, Phvul.008G215700, Phvul.008G156100, Phvul.001G183400, Phvul.011G048400, Phvul.003G107400, Phvul.004G005200, Phvul.003G191500, Phvul.009G103300, Phvul.001G067100, Phvul.001G065100, Phvul.006G093200, Phvul.008G192600, Phvul.011G167700,
Phvul.005G155300, Phvul.007G218000, Phvul.002G165900, Phvul.010G000600, Phvul.003G189300, Phvul.002G088700, Phvul.008G282500, Phvul.011G046600, Phvul.007G096600, Phvul.002G105700, Phvul.001G210200, Phvul.003G202000, Phvul.008G180600, Phvul.003G135200, Phvul.007G273800, Phvul.008G045600, Phvul.007G268000, Phvul.002G155700, Phvul.002G331100, Phvul.001G164900, Phvul.008G172800, Phvul.009G254200, Phvul.007G248100, Phvul.005G174600, Phvul.007G188600,
Phvul.001G010400, Phvul.001G189500, Phvul.008G074900, Phvul.003G246800, Phvul.010G149300, Phvul.011G002300, Phvul.002G004200, Phvul.007G024500, Phvul.004G068900, Phvul.011G036500, Phvul.006G160000, Phvul.005G178600, Phvul.010G118000, Phvul.003G292400, Phvul.001G218200, Phvul.011G091600, Phvul.008G162400, Phvul.001G096300, Phvul.008G238200, Phvul.008G036400, Phvul.009G034700, Phvul.007G156600, Phvul.009G168000, Phvul.006G158400, Phvul.001G015100,
Phvul.005G043600, Phvul.008G265600, Phvul.007G242400, Phvul.003G240800, Phvul.001G117300, Phvul.003G149200, Phvul.001G107500, Phvul.002G157600, Phvul.011G100300, Phvul.002G228300, Phvul.009G073400, Phvul.008G283900, Phvul.003G125800, Phvul.004G118000, Phvul.008G291800, Phvul.003G213700, Phvul.007G169500, Phvul.008G114000, Phvul.007G273700, Phvul.006G045100, Phvul.005G097100, Phvul.003G292300, Phvul.002G152800, Phvul.003G257800, Phvul.009G204300,
Phvul.009G058000, Phvul.006G199400, Phvul.002G259400, Phvul.011G087100, Phvul.003G029900, Phvul.009G194500, Phvul.010G022000, Phvul.009G104100, Phvul.009G108000, Phvul.010G029200, Phvul.004G127500, Phvul.009G218500, Phvul.005G133000, Phvul.005G093600, Phvul.003G026500, Phvul.002G319500, Phvul.005G056200, Phvul.002G008700, Phvul.009G207300, Phvul.002G018600, Phvul.011G149300, Phvul.007G197500, Phvul.011G169500, Phvul.010G069100, Phvul.001G263900,
Phvul.007G217000, Phvul.006G104600, Phvul.001G210300, Phvul.009G187900, Phvul.005G033200, Phvul.008G196900, Phvul.005G008300, Phvul.011G144100, Phvul.007G153800, Phvul.008G242300
